Methane metabolism in Aeromonas bestiarum
Subsystem of Aeromonas_bestiarum_S19_bc19_testmultiplegenomes (TheMEMOLab/SalmonMicrobialGenomeAtlas_SMGA), a genome-scale metabolic model of Aeromonas bestiarum. It holds 7 reactions and 7 genes.
The model file names no subsystems; reactions are grouped by the subsystem or pathway that their identifiers have in BiGG, VMH, KEGG or MetaCyc, so a group may be only a fragment of its pathway.

1. Hydrogen Coenzyme F420 oxidoreductase (R_rxn06299), EC 1.12.98.1
   Hydrogen + coF240 <=> coF240h  (cytosol)
   Genes: Aeromonas_bestiarum_S19_bc19__testmultiplegenomes.RAST.CDS.3215

2. S Formylglutathione hydrolase (R_rxn00377), EC 3.1.2.12
   H2O + S-Formylglutathione <=> H+ + Reduced glutathione + Formate  (cytosol)
   Genes: Aeromonas_bestiarum_S19_bc19__testmultiplegenomes.RAST.CDS.1866

3. S hydroxymethylglutathione synthase (R_rxn04791), EC 4.4.1.22
   Reduced glutathione + Formaldehyde <=> Hydroxymethylglutathione  (cytosol)
   Genes: unknown gene

4. S hydroxymethylglutathione dehydrogenase (R_rxn04792), EC 1.-.-.-, 1.1.1.284
   NAD+ + Hydroxymethylglutathione <=> H+ + NADH + S-Formylglutathione  (cytosol)
   Genes: Aeromonas_bestiarum_S19_bc19__testmultiplegenomes.RAST.CDS.1867

5. ATP D fructose 6 phosphate 1 phosphotransferase (R_rxn00545), EC 2.7.1.11
   ATP + D-Fructose 6-phosphate => H+ + ADP + D-Fructose 1,6-bisphosphate  (cytosol)
   Genes: Aeromonas_bestiarum_S19_bc19__testmultiplegenomes.RAST.CDS.4204

6. D Fructose 1 6 bisphosphate 1 phosphohydrolase (R_rxn00549), EC 3.1.3.11
   H2O + D-Fructose 1,6-bisphosphate => Phosphate + D-Fructose 6-phosphate  (cytosol)
   Genes: Aeromonas_bestiarum_S19_bc19__testmultiplegenomes.RAST.CDS.3816 or Aeromonas_bestiarum_S19_bc19__testmultiplegenomes.RAST.CDS.2126

7. D fructose 1 6 bisphosphate D glyceraldehyde 3 phosphate lyase glycerone phosphate forming (R_rxn00786), EC 4.1.2.13
   D-Fructose 1,6-bisphosphate <=> Dihydroxyacetone phosphate + Glyceraldehyde 3-phosphate  (cytosol)
   Genes: Aeromonas_bestiarum_S19_bc19__testmultiplegenomes.RAST.CDS.931

Genes: Aeromonas_bestiarum_S19_bc19__testmultiplegenomes.RAST.CDS.1866, Aeromonas_bestiarum_S19_bc19__testmultiplegenomes.RAST.CDS.4204, Aeromonas_bestiarum_S19_bc19__testmultiplegenomes.RAST.CDS.3816, Aeromonas_bestiarum_S19_bc19__testmultiplegenomes.RAST.CDS.2126, Aeromonas_bestiarum_S19_bc19__testmultiplegenomes.RAST.CDS.931, Aeromonas_bestiarum_S19_bc19__testmultiplegenomes.RAST.CDS.1867, Aeromonas_bestiarum_S19_bc19__testmultiplegenomes.RAST.CDS.3215